# RNA biosynthesis > transcriptional regulation > transcriptional repression

Organism: Triticum turgidum
Source: MapMan bin assignment (PLAZA 5.0)

RNA biosynthesis > transcriptional regulation > transcriptional repression > transcriptional co-repressor (TPL/TPR) (6):
TRITD4Bv1G133940, TRITD7Bv1G106940, TRITD4Av1G036330, TRITD3Av1G080890, TRITD7Av1G146530, TRITD3Bv1G086210

RNA biosynthesis > transcriptional regulation > transcriptional repression > transcriptional co-repressor (ECAP) (3):
TRITD2Av1G269410 TRITD7Av1G185810 TRITD7Bv1G134930

RNA biosynthesis > transcriptional regulation > transcriptional repression > transcriptional co-repressor (AFP/NINJA) (9):
TRITD1Av1G213680, TRITD2Av1G059870, TRITD2Bv1G070160, TRITD4Av1G021270, TRITD4Av1G021400, TRITD4Bv1G039130, TRITD4Bv1G148610, TRITD4Bv1G148700, TRITD7Bv1G154830

RNA biosynthesis > transcriptional regulation > transcriptional repression > transcriptional repressor (TIE/SPL) (9):
TRITD1Av1G213650, TRITD1Bv1G179100, TRITD1Bv1G209470, TRITD3Av1G054300, TRITD3Av1G065080, TRITD3Av1G179270, TRITD3Bv1G062050, TRITD3Bv1G070480, TRITD3Bv1G160350

RNA biosynthesis > transcriptional regulation > transcriptional repression > transcriptional repressor (NF-X1) (6):
TRITD7Av1G266340, TRITD7Bv1G218720, TRITD7Bv1G219230, TRITD3Bv1G056070, TRITD7Av1G267160, TRITD3Av1G048090

RNA biosynthesis > transcriptional regulation > transcriptional repression > LEUNIG-SEUSS repressor complex (21):
TRITD3Av1G142010, TRITD6Bv1G216980, TRITD7Av1G013230, TRITD4Av1G250030, TRITD6Bv1G216990, TRITD3Av1G042370, TRITD3Av1G141750, TRITD4Av1G162460, TRITD3Bv1G050440, TRITD7Av1G043490, TRITD6Av1G218180, TRITD7Bv1G017220, TRITD5Bv1G252830, TRITD3Bv1G127880, TRITD4Bv1G038770, TRITD7Av1G267890, TRITD4Av1G162410, TRITD7Bv1G000770, TRITD3Bv1G128100, TRITD7Bv1G219730, TRITD4Bv1G038850

RNA biosynthesis > transcriptional regulation > transcriptional repression > PPD-KIX repressor complex (1):
TRITD3Av1G244090

Identifier: 15.5.51
Parent bin: RNA biosynthesis > transcriptional regulation
Child terms with annotated genes: RNA biosynthesis > transcriptional regulation > transcriptional repression > transcriptional co-repressor (TPL/TPR) (6); RNA biosynthesis > transcriptional regulation > transcriptional repression > transcriptional co-repressor (ECAP) (3); RNA biosynthesis > transcriptional regulation > transcriptional repression > transcriptional co-repressor (AFP/NINJA) (9); RNA biosynthesis > transcriptional regulation > transcriptional repression > transcriptional repressor (TIE/SPL) (9); RNA biosynthesis > transcriptional regulation > transcriptional repression > transcriptional repressor (NF-X1) (6); RNA biosynthesis > transcriptional regulation > transcriptional repression > LEUNIG-SEUSS repressor complex (21); RNA biosynthesis > transcriptional regulation > transcriptional repression > PPD-KIX repressor complex (1)
